Type II secretion/Type IV pili in Candidatus Chromulinivorax destructor SeV1

Genome GCF_003366055.1 (Other_Bacteria); 8 of 27 orthologous groups present.

- GspC, Type II secretion system/type IV pili GspC/PulC/PilP protein, contains PDZ domain (COG3031): C0J27_RS03735 (WP_115585844.1, 428 aa)
- GspD, Type II/type III secretion systems/type IV pilus secretin GspD/PulD/PilQ/YscC/InvG/EscC/HrcC,GspD/ SctC family (COG1450): C0J27_RS03740 (WP_115585845.1, 817 aa), C0J27_RS03755 (WP_115585848.1, 759 aa)
- GspE, Type II secretion system/type IV pilus assembly ATPase GspE/PulE/PilB (COG2804): C0J27_RS02895 (WP_115585692.1, 569 aa), C0J27_RS04465 (WP_115585974.1, 181 aa)
- GspF, Type II secretion system/type IV pilus membrane platform protein GspF/PulF/PilC (COG1459): C0J27_RS03100 (WP_115585733.1, 405 aa)
- GspL, Type II secretion system/type IV pilus alignment protein GspL/PulL/PilM (COG4972): C0J27_RS03745 (WP_115585846.1, 536 aa)
- GspO, Type II secretion system/type IV prepilin peptidase GspO/PulO/PilD (COG1989): C0J27_RS02145 (WP_162801734.1, 247 aa)
- GspO, Type II secretion system/type IV prepilin peptidase GspO/PulO/PilD (COG2165): C0J27_RS03090 (WP_162801760.1, 186 aa), C0J27_RS03095 (WP_115585732.1, 139 aa)
- PulJ, Type II secretion system protein PulJ/XcpW (COG4795): C0J27_RS03080 (WP_115585729.1, 300 aa)
Not found in this genome: EpsS (COG6003), FimT (COG4970), GspM (COG3166), GspN (COG6001), GspS (COG6002), ComE (COG4796), PilO (COG3167), FimV (COG3170), PilA (COG4969), PilE (COG4968), PilF (COG3063), PilJ (COG6004), PilT (COG2805), PilV (COG4967), PilW (COG4966), PilX (COG4726), PilY1 (COG3419), PilX2 (COG6006), PilY2 (COG6005)
